Carbohydrate-active enzymes of one genome, by CAZy family (locus or protein name [GenBank protein]).
Glycoside Hydrolases (GH) in 40 proteins; GlycosylTransferases (GT) in 48 proteins; Polysaccharide Lyases (PL) in 12 proteins; Carbohydrate Esterases (CE) in 2 proteins; Carbohydrate-Binding Modules (CBM) in 16 proteins

GH2 (4): BXQ17_12325 [AQS94815.1]; BXQ17_09895 [AQS94355.1]; BXQ17_12295 [AQS94810.1]; BXQ17_12310 [AQS95301.1]
GH2+CBM35 (1): BXQ17_09735 [AQS94325.1]
GH2+CBMnc (1): BXQ17_09775 [AQS94333.1]
GH3 (3): BXQ17_09880 [AQS94352.1]; BXQ17_00700 [AQS92676.1]; BXQ17_09890 [AQS94354.1]
GH5 (2): BXQ17_03630 [AQS93222.1]; BXQ17_09780 [AQS94334.1]
GH13 (4): BXQ17_05045 [AQS93491.1]; BXQ17_05030 [AQS93488.1]; BXQ17_05025 [AQS93487.1]; BXQ17_11535 [AQS94665.1]
GH16 (1): BXQ17_12315 [AQS94813.1]
GH17 (1): BXQ17_01505 [AQS92819.1]
GH23 (1): BXQ17_04260 [AQS93341.1]
GH23+CBM50+CBM50 (1): BXQ17_09325 [AQS94250.1]
GH30 (3): BXQ17_12275 [AQS94807.1]; BXQ17_12265 [AQS94805.1]; BXQ17_01515 [AQS92821.1]
GH31 (2): BXQ17_05035 [AQS93489.1]; BXQ17_13730 [AQS95075.1]
GH39 (1): BXQ17_09825 [AQS94342.1]
GH65 (1): BXQ17_05050 [AQS93492.1]
GH73+CBM50 (1): BXQ17_12985 [AQS94940.1]
GH78 (4): BXQ17_09860 [AQS94348.1]; BXQ17_09915 [AQS94359.1]; BXQ17_09760 [AQS94330.1]; BXQ17_09820 [AQS94341.1]
GH105 (1): BXQ17_09885 [AQS94353.1]
GH106 (1): BXQ17_09725 [AQS94323.1]
GH113 (1): BXQ17_07120 [AQS93841.1]
GH149 (1): BXQ17_01500 [AQS92818.1]
GH171 (1): BXQ17_01600 [AQS92838.1]
GT1 (1): BXQ17_02715 [AQS93051.1]
GT2 (18): BXQ17_07160 [AQS93848.1]; BXQ17_05190 [AQS93518.1]; BXQ17_09110 [AQS94210.1]; BXQ17_13975 [AQS95116.1]; BXQ17_05225 [AQS93524.1]; BXQ17_03615 [AQS93219.1]; BXQ17_03900 [AQS93272.1]; BXQ17_13970 [AQS95115.1]; BXQ17_01975 [AQS92908.1]; BXQ17_01455 [AQS92810.1]; BXQ17_10935 [AQS94550.1]; BXQ17_07515 [AQS93913.1]; BXQ17_03880 [AQS93268.1]; BXQ17_07155 [AQS93847.1]; BXQ17_03815 [AQS93255.1]; BXQ17_11340 [AQS94626.1]; BXQ17_03895 [AQS93271.1]; BXQ17_06700 [AQS93764.1]
GT4 (14): BXQ17_00750 [AQS92686.1]; BXQ17_03835 [AQS93259.1]; BXQ17_03905 [AQS93273.1]; BXQ17_00745 [AQS92685.1]; BXQ17_09130 [AQS94214.1]; BXQ17_09120 [AQS94212.1]; BXQ17_03845 [AQS93261.1]; BXQ17_02365 [AQS92982.1]; BXQ17_06575 [AQS93742.1]; BXQ17_03825 [AQS93257.1]; BXQ17_06695 [AQS93763.1]; BXQ17_03875 [AQS93267.1]; BXQ17_03840 [AQS93260.1]; BXQ17_13295 [AQS94996.1]
GT5 (2): BXQ17_13745 [AQS95078.1]; BXQ17_11375 (fragment) [AQS94633.1]
GT11 (1): BXQ17_05215 [AQS93523.1]
GT19 (1): BXQ17_07295 [AQS93873.1]
GT25 (1): BXQ17_05220 [AQS95225.1]
GT28 (1): BXQ17_07415 [AQS93894.1]
GT30 (1): BXQ17_11905 [AQS94736.1]
GT51 (1): BXQ17_09350 [AQS94255.1]
GT119 (2): BXQ17_08450 [AQS94092.1]; BXQ17_07420 [AQS93895.1]
GT121 (1): BXQ17_09135 [AQS94215.1]
GT122 (1): BXQ17_13965 [AQS95114.1]
GTnc (3): BXQ17_01655 [AQS92849.1]; BXQ17_03635 [AQS93223.1]; BXQ17_13190 [AQS94977.1]
PL6 (2): BXQ17_10060 [AQS94385.1]; BXQ17_10055 [AQS94384.1]
PL7 (2): BXQ17_13040 [AQS94951.1]; BXQ17_10050 [AQS94383.1]
PL17 (1): BXQ17_10045 [AQS94382.1]
PL25 (1): BXQ17_09720 [AQS94322.1]
PL28 (1): BXQ17_01870 [AQS92890.1]
PL28+CBM90 (1): BXQ17_09870 [AQS94350.1]
PL37 (1): BXQ17_09865 [AQS94349.1]
PL38 (1): BXQ17_09730 [AQS94324.1]
PL40 (1): BXQ17_09875 [AQS94351.1]
PL40+CBM6 (1): BXQ17_09715 [AQS94321.1]
CE11 (1): BXQ17_03555 [AQS93207.1]
CE14 (1): BXQ17_04070 [AQS93304.1]
CBM4+CBM4 (1): BXQ17_01490 [AQS92816.1]
CBM48+GH13 (1): BXQ17_13735 [AQS95076.1]
CBM50 (2): BXQ17_09600 [AQS94301.1]; BXQ17_01570 [AQS92832.1]
CBM50+CBM50 (1): BXQ17_14065 [AQS95133.1]
CBM67+GH78 (1): BXQ17_09855 [AQS94347.1]
CBM98+CBM48+GH13 (1): BXQ17_05090 [AQS93499.1]
CBM102 (1): BXQ17_12320 [AQS94814.1]
CBM103+GH16 (1): BXQ17_01495 [AQS92817.1]

This is Polaribacter sp. BM10.